Organism: Rubinisphaera brasiliensis DSM 5305, genome GCF_000165715.2 (Planctomycetota); 16 of 20 orthologous groups of one pathway present.

- PurF, Glutamine phosphoribosylpyrophosphate amidotransferase (COG0034; EC 2.4.2.14): PLABR_RS22530 (WP_013630772.1, 530 aa)
  5-phospho-beta-D-ribosylamine + L-glutamate + diphosphate = 5-phospho-alpha-D-ribose 1-diphosphate + L-glutamine + H2O
- PurD, Phosphoribosylamine-glycine ligase (COG0151; EC 6.3.4.13): PLABR_RS14095 (WP_013629118.1, 459 aa)
  5-phospho-beta-D-ribosylamine + glycine + ATP = N(1)-(5-phospho-beta-D-ribosyl)glycinamide + ADP + phosphate + H(+)
- PurN, Folate-dependent phosphoribosylglycinamide formyltransferase (COG0299; EC 2.1.2.2): PLABR_RS10195 (WP_013628353.1, 217 aa)
  N(1)-(5-phospho-beta-D-ribosyl)glycinamide + (6R)-10-formyltetrahydrofolate = N(2)-formyl-N(1)-(5-phospho-beta-D-ribosyl)glycinamide + (6S)-5,6,7,8-tetrahydrofolate + H(+)
- PurU, Formyltetrahydrofolate hydrolase (COG0788; EC 3.5.1.10): PLABR_RS19215 (WP_013630134.1, 287 aa)
  (6R)-10-formyltetrahydrofolate + H2O = (6S)-5,6,7,8-tetrahydrofolate + formate + H(+)
- PurL1, Phosphoribosylformylglycinamidine (FGAM) synthase, synthetase domain (COG0046; EC 6.3.5.3): PLABR_RS02055 (WP_013626775.1, 972 aa)
  N(2)-formyl-N(1)-(5-phospho-beta-D-ribosyl)glycinamide + L-glutamine + ATP + H2O = 2-formamido-N(1)-(5-O-phospho-beta-D-ribosyl)acetamidine + L-glutamate + ADP + phosphate + H(+)
- PurL2, Phosphoribosylformylglycinamidine (FGAM) synthase, glutamine amidotransferase domain (COG0047; EC 6.3.5.3): PLABR_RS19865 (WP_013630255.1, 268 aa)
  N(2)-formyl-N(1)-(5-phospho-beta-D-ribosyl)glycinamide + L-glutamine + ATP + H2O = 2-formamido-N(1)-(5-O-phospho-beta-D-ribosyl)acetamidine + L-glutamate + ADP + phosphate + H(+)
- PurM, Phosphoribosylaminoimidazole (AIR) synthetase (COG0150; EC 6.3.3.1): PLABR_RS14835 (WP_013629259.1, 349 aa)
  2-formamido-N(1)-(5-O-phospho-beta-D-ribosyl)acetamidine + ATP = 5-amino-1-(5-phospho-beta-D-ribosyl)imidazole + ADP + phosphate + H(+)
- PurK, Phosphoribosylaminoimidazole carboxylase (NCAIR synthetase) (COG0026; EC 6.3.4.18): PLABR_RS09090 (WP_013628142.1, 381 aa)
  5-amino-1-(5-phospho-beta-D-ribosyl)imidazole + hydrogencarbonate + ATP = 5-carboxyamino-1-(5-phospho-D-ribosyl)imidazole + ADP + phosphate + 2 H(+)
- PurE, Phosphoribosylcarboxyaminoimidazole (NCAIR) mutase (COG0041; EC 5.4.99.18): PLABR_RS09095 (WP_013628143.1, 171 aa)
  5-carboxyamino-1-(5-phospho-D-ribosyl)imidazole + H(+) = 5-amino-1-(5-phospho-D-ribosyl)imidazole-4-carboxylate
- PurC, Phosphoribosylaminoimidazole-succinocarboxamide (SAICAR) synthase (COG0152; EC 6.3.2.6): PLABR_RS06280 (WP_013627597.1, 302 aa)
  5-amino-1-(5-phospho-D-ribosyl)imidazole-4-carboxylate + L-aspartate + ATP = (2S)-2-[5-amino-1-(5-phospho-beta-D-ribosyl)imidazole-4-carboxamido]succinate + ADP + phosphate + 2 H(+)
- PurB, Adenylosuccinate lyase (COG0015; EC 4.3.2.2): PLABR_RS23360 (WP_013630927.1, 476 aa)
  (1) N(6)-(1,2-dicarboxyethyl)-AMP = fumarate + AMP. (2) (2S)-2-[5-amino-1-(5-phospho-beta-D-ribosyl)imidazole-4-carboxamido]succinate = 5-amino-1-(5-phospho-beta-D-ribosyl)imidazole-4-carboxamide + fumarate
- PurH, Phosphoribosylaminoimidazolecarboxamide formyltransferase (AICAR transformylase) (COG0138; EC 2.1.2.3): PLABR_RS07020 (WP_013627741.1, 524 aa)
  (6R)-10-formyltetrahydrofolate + 5-amino-1-(5-phospho-beta-D-ribosyl)imidazole-4-carboxamide = 5-formamido-1-(5-phospho-D-ribosyl)imidazole-4-carboxamide + (6S)-5,6,7,8-tetrahydrofolate
- PurA, Adenylosuccinate synthase (COG0104; EC 6.3.4.4): PLABR_RS10980 (WP_013628507.1, 426 aa)
  IMP + L-aspartate + GTP = N(6)-(1,2-dicarboxyethyl)-AMP + GDP + phosphate + 2 H(+)
- GuaB, IMP dehydrogenase/GMP reductase (COG0516; EC 1.1.1.205): PLABR_RS11715 (WP_013628655.1, 497 aa)
  IMP + NAD(+) + H2O = XMP + NADH + H(+)
- GuaA1, GMP synthase, glutamine amidotransferase domain (COG0518; EC 6.3.5.2): PLABR_RS22460 (WP_013630758.1, 531 aa)
  XMP + L-glutamine + ATP + H2O = GMP + L-glutamate + AMP + diphosphate + 2 H(+)
- GuaA2, GMP synthase, PP-ATPase domain/subunit (COG0519; EC 6.3.5.2): PLABR_RS22460 (WP_013630758.1, 531 aa)
  XMP + L-glutamine + ATP + H2O = GMP + L-glutamate + AMP + diphosphate + 2 H(+)
Not found in this genome: PurT (COG0027), PurS (COG1828), PurP (COG1759), PurO (COG3363)

Pathway or system: Purine biosynthesis.
